One subsystem of EMBL GEMs Herbidospora mongoliensis NBRC 105882, a genome-scale metabolic model of Herbidospora mongoliensis NBRC 105882: 7 reactions and 6 genes.
The model file names no subsystems; reactions are grouped by the subsystem or pathway that their identifiers have in BiGG, VMH, KEGG or MetaCyc, so a group may be only a fragment of its pathway.

- CoA + H2O → 2 H+ + Pantetheine 4'-phosphate + Adenosine 3',5'-bisphosphate in the cytosol. Acyl Carrier Protein Synthase (EC 3.6.1.-), encoded by WP_066360786.1.
- 4-Amino-5-hydroxymethyl-2-methylpyrimidine + CTP → 4-Amino-2-methyl-5-phosphomethylpyrimidine + CDP + H+ in the cytosol. Hydroxymethylpyrimidine kinase (CTP), encoded by WP_066362893.1.
- 4-Amino-5-hydroxymethyl-2-methylpyrimidine + UTP → 4-Amino-2-methyl-5-phosphomethylpyrimidine + H+ + UDP in the cytosol. Hydroxymethylpyrimidine kinase (UTP), encoded by WP_066362893.1.
- 4-Amino-5-hydroxymethyl-2-methylpyrimidine + GTP → 4-Amino-2-methyl-5-phosphomethylpyrimidine + GDP + H+ in the cytosol. Hydroxymethylpyrimidine kinase (GTP), encoded by WP_066362893.1.
- 2-C-methyl-D-erythritol 2,4-cyclodiphosphate + H+ + Ferredoxin (reduced form 4:2) → 1-hydroxy-2-methyl-2-(E)-butenyl 4-diphosphate + H2O + Ferredoxin (oxidized form 4:2) in the cytosol. 2C-methyl-D-erythritol 2,4 cyclodiphosphate dehydratase, encoded by WP_066364814.1.
- D-4'-Phosphopantothenate + CTP + L-Cysteine → N-((R)-4-Phosphopantothenoyl)-L-cysteine + CDP + H+ + Phosphate in the cytosol. Phosphopantothenate-cysteine ligase (EC 6.3.2.5), encoded by WP_066362233.1 or WP_066371476.1.
- 3 FAD + Protoporphyrinogen IX → 3 FADH2 + Protoporphyrin in the cytosol. Protoporphyrinogen oxidase (anaerobic, FAD), encoded by WP_066362787.1.

Subsystem: Vitamins and Cofactor Biosynthesis